# NLRP8
Organism: Homo sapiens
Evidence: text mining, prediction, high-throughput screens or automatic expansion of pathway diagrams; not curated as such by hand
Identifier: Q86W28
Protein name: NACHT, LRR and PYD domains-containing protein 8

Text-mined or predicted regulation:
- Transcription factors without a cited paper, each regulates transcription of NLRP8: CTCF, FOXA1, TFAP2C [PAZAR, DoRothEA confidence D]

Intercellular roles and location: intracellular, receptor